Pathway: Penicillin and cephalosporin biosynthesis - Paraburkholderia sp. SOS3
KEGG pathway para00311
Organism: Paraburkholderia sp. SOS3 (Prokaryotes > Bacteria > Betaproteobacteria > Paraburkholderia)
Genes are placed on KEGG's reference pathway by orthology. The organism may not use every step.
Only part of this genome's gene assignments is listed here.
Class: Metabolism > Biosynthesis of other secondary metabolites

Penicillins (Penams) and cephalosporins (cephems) are beta-lactam antibiotics containing 6-aminopenicillanate (6-APA) and 7-aminocephalosporanate (7-ACA) nuclei, respectively. 6-APA and 7-ACA are key intermediates for a variety of semisynthetic penicillin and cephalosporin derivatives. Penicillins are produced only by fungi, while cephalosporins (including cephamycins) are produced by fungi and bacteria. Both antibiotics are synthesized from L-2-aminoadipate, L-cysteine and L-valine through a common pathway. It starts with the condensation of these three amino acids by the non-ribosomal peptide synthetase to form the tripeptide delta-(L-2-aminoadipyl)-L-cysteinyl-D-valine (ACV). The linear ACV tripeptide is then converted to bicyclic isopenicillin N by isopenicillin N synthase, in which the beta-lactam ring is formed. Isopenicillin N is the branch point of penicillin and cephalosporin pathways.

Reactions:
  Penicillin => 6-Aminopenicillanate. Penicillin + H2O <=> Carboxylate + 6-Aminopenicillanate (R02170, EC 3.5.1.11). Catalysed by penicillin G amidase: BTO02_15065.
  Penicillin => Penicilloic acid. Penicillin + H2O <=> Penicilloic acid (R06363, EC 3.5.2.6). Catalysed by beta-lactamase class A: BTO02_25275.
